Fructose and mannose metabolism in Gardnerella lacydonensis
Subsystem of 698956.3 (emmamglass/Gardnerella_Pangenome), a genome-scale metabolic model of Gardnerella lacydonensis. It holds 7 reactions and 7 genes.
The model file names no subsystems; reactions are grouped by the subsystem or pathway that their identifiers have in BiGG, VMH, KEGG or MetaCyc, so a group may be only a fragment of its pathway.
Identifiers like rpne:NCTC8284_00979 are KEGG genes, often of other species, which seem to stand in for this genome's matching genes.

1. L-Fuculose-1-Phosphate Lactaldehyde-Lyase (rxn31851_c), EC 4.1.2.17
   L-Fuculose1-phosphate <=> Glycerone-phosphate + L-Lactaldehyde  (cytosol)
   Genes: rpne:NCTC8284_00979

2. D-Fructose 1-phosphate D-glyceraldehyde-3-phosphate-lyase (rxn38459_c), EC 4.1.2.13
   D-fructose-1-phosphate <=> D-Glyceraldehyde + Glycerone-phosphate  (cytosol)
   Genes: gvg:HMPREF0421_20056

3. ATP:D-fructose 6-phosphotransferase (rxn32658_c), EC 2.7.1.1, 2.7.1.4
   D-Fructose + ATP <=> 6-O-phosphonato-beta-D-fructofuranose + ADP + H+  (cytosol)
   Genes: gvh:HMPREF9231_0350

4. L-fucose:NAD+ 1-oxidoreductase (rxn14044_c), EC 1.1.1.122
   L-Fucose + NAD <=> L-Fucono-1,5-lactone + NADH + H+  (cytosol)
   Genes: gvg:HMPREF0421_20694

5. Mannose-1-Phosphate Guanylyltransferase (rxn33633_c), EC 2.7.7.13
   D-Mannose1-phosphate + GTP => GDP-mannose + PPi  (cytosol)
   Genes: ful:C4N20_04100

6. D-Mannose 6-phosphate 1,6-phosphomutase (rxn32754_c), EC 5.4.2.8
   D-Mannose1-phosphate <=> D-mannose-6-phosphate  (cytosol)
   Genes: hea:HL652_03140

7. L-Fuconate hydro-lyase (rxn02617_c), EC 4.2.1.68
   L-Fuconate => 2-Dehydro-3-deoxy-L-fuconate + H2O  (cytosol)
   Genes: gvg:HMPREF0421_20695

Genes: rpne:NCTC8284_00979, gvh:HMPREF9231_0350, gvg:HMPREF0421_20694, ful:C4N20_04100, hea:HL652_03140, gvg:HMPREF0421_20695, gvg:HMPREF0421_20056